Chorismate biosynthesis in Streptomyces tsukubensis

Class: Metabolic intermediate biosynthesis. Proteins placed by automatic annotation (unreviewed entries).

Sub-pathway: chorismate from D-erythrose 4-phosphate and phosphoenolpyruvate
Step 1 of 7: 3-deoxy-7-phosphoheptulonate synthase (EC 2.5.1.54). Genes: B1H18_18140 (A0A1V4A7P2)
  D-erythrose 4-phosphate + phosphoenolpyruvate + H2O = 7-phospho-2-dehydro-3-deoxy-D-arabino-heptonate + phosphate [RHEA:14717]
Step 2 of 7: 3-dehydroquinate synthase (EC 4.2.3.4). Genes: aroB (B1H18_03370, A0A1V4AEP0)
  7-phospho-2-dehydro-3-deoxy-D-arabino-heptonate = 3-dehydroquinate + phosphate [RHEA:21968]
Step 3 of 7: 3-dehydroquinate dehydratase (EC 4.2.1.10). Genes: aroQ (B1H18_24690, A0A1V4A4I1)
  3-dehydroquinate = 3-dehydroshikimate + H2O [RHEA:21096]
Step 5 of 7: shikimate kinase (EC 2.7.1.71). Genes: aroK (B1H18_03375, A0A1V4AEY4)
  shikimate + ATP = 3-phosphoshikimate + ADP + H(+) [RHEA:13121]
Step 6 of 7: 3-phosphoshikimate 1-carboxyvinyltransferase (EC 2.5.1.19). Genes: aroA (B1H18_07740, A0A1V4ADA7), aroA (B1H18_04505, A0A1V4AG04)
  3-phosphoshikimate + phosphoenolpyruvate = 5-O-(1-carboxyvinyl)-3-phosphoshikimate + phosphate [RHEA:21256]
Step 7 of 7: chorismate synthase (EC 4.2.3.5). Genes: aroC (B1H18_03380, A0A1V4AE77)
  5-O-(1-carboxyvinyl)-3-phosphoshikimate = chorismate + phosphate [RHEA:21020]
